Organism: Glonium stellatum. Proteins placed by automatic annotation (unreviewed entries).

Sub-pathway: all-trans-phytoene from geranylgeranyl diphosphate
Step 1 of 1: 15-cis-phytoene synthase (EC 2.5.1.32); lycopene beta-cyclase (EC 5.5.1.19). Genes: AOQ84DRAFT_384840 (A0A8E2JYC2)
  2 (2E,6E,10E)-geranylgeranyl diphosphate = 15-cis-phytoene + 2 diphosphate [RHEA:34475]
  all-trans-lycopene = gamma-carotene [RHEA:32219]
  gamma-carotene = all-trans-beta-carotene [RHEA:32239]

Pathway: phytoene biosynthesis (carotenoid biosynthesis) in Glonium stellatum.
